Organism: Sparassis crispa. Proteins placed by automatic annotation (unreviewed entries).

Member: tRNA (guanine(46)-N(7))-methyltransferase (EC 2.1.1.33). Genes: TRM8 (SCP_1302750, A0A401H271)
  guanosine(46) in tRNA + S-adenosyl-L-methionine = N(7)-methylguanosine(46) in tRNA + S-adenosyl-L-homocysteine [RHEA:42708]
Other members. Genes: SCP_1102380 (A0A401GZG8)

Pathway: N(7)-methylguanine-tRNA biosynthesis (trna modification) in Sparassis crispa.
